Organism: Trochodendron aralioides
Source: MapMan bin assignment (PLAZA 5.0)

Genes assigned to this bin (1):
- TAR633G2567

MapMan bin: Polyamine metabolism > putrescine biosynthesis > plastidial/nuclear pathway > N-carbamoylputrescine amidohydrolase
Identifier: 8.1.1.3
Parent bin: Polyamine metabolism > putrescine biosynthesis > plastidial/nuclear pathway
